Organism: Arabidopsis thaliana
Source: MapMan bin assignment (MapMan store resource 532)

Genes assigned to this bin (1):
- HCF208 (chaperone (DUF2930))

MapMan bin: Photosynthesis > photophosphorylation > cytochrome b6/f complex > assembly > CCB cytochrome b6 maturation system (system IV) > assembly factor (CCB2)
Identifier: 1.1.2.9.1.2
Parent bin: Photosynthesis > photophosphorylation > cytochrome b6/f complex > assembly > CCB cytochrome b6 maturation system (system IV)
